One subsystem of Schizosaccharomyces_pombe (Yeast-Species-GEMs, models), a genome-scale metabolic model of Schizosaccharomyces pombe: 9 reactions and 8 genes.

reaction | equation | compartment | EC | gene rule | PMID
cystathionine gamma-synthase | L-cysteine + O-acetyl-L-homoserine → acetate + H+ + L-cystathionine | cytoplasm | 2.5.1.48 | MET7_SCHPO | -
cystathionine b-lyase | H2O + L-cystathionine → ammonium + L-homocysteine + pyruvate | cytoplasm | 4.4.1.8 | CBL_SCHPO | -
5-methyltetrahydropteroyltriglutamate-homocysteine S-methyltransferase | 5-methyltetrahydropteroyltri-L-glutamic acid + L-homocysteine → L-methionine + tetrahydropteroyltri-L-glutamic acid | cytoplasm | 2.1.1.14 | METE_SCHPO | -
methionyl-tRNA synthetase | ATP + L-methionine + tRNA(Met) → AMP + diphosphate + Met-tRNA(Met) | cytoplasm | 6.1.1.10 | SYMC_SCHPO | -
methionine synthase | 5-methyltetrahydrofolate + L-homocysteine → H+ + L-methionine + THF | cytoplasm | 2.1.1.14 | METE_SCHPO | -
O-succinylhomoserine lyase (L-cysteine) | L-cysteine + O-succinyl-L-homoserine ⇌ H+ + L-cystathionine + succinate | cytoplasm | 4.4.1.1 | MET7_SCHPO | -
methionyl-tRNA synthetase | ATP + L-methionine + tRNA(Met) → AMP + diphosphate + Met-tRNA(Met) | mitochondrion | 6.1.1.10 | SYMM_SCHPO | -
sulfate adenylyltransferase | ATP + H+ + sulphate → 5'-adenylyl sulfate + diphosphate | cytoplasm | 2.7.7.4 | MET3_SCHPO | -
thioredoxin reductase (NADPH) | H+ + NADPH + TRX1 disulphide → NADP(+) + TRX1 | cytoplasm | 1.8.1.9 | (TRXB_SCHPO and TRX1_SCHPO) or TRXB_SCHPO | -

Genes: METE_SCHPO, CBL_SCHPO, MET7_SCHPO, SYMC_SCHPO, SYMM_SCHPO, MET3_SCHPO, TRXB_SCHPO, TRX1_SCHPO

Subsystem: Selenocompound metabolism